Prephenate biosynthesis in Methylophaga frappieri

Class: Metabolic intermediate biosynthesis. Proteins placed by automatic annotation (unreviewed entries).

Sub-pathway: prephenate from chorismate
Step 1 of 1: chorismate mutase (EC 5.4.99.5); prephenate dehydratase (EC 4.2.1.51). Genes: Q7C_130 (I1YEG8)
  chorismate = prephenate [RHEA:13897]
  prephenate + H(+) = 3-phenylpyruvate + CO2 + H2O [RHEA:21648]
